Target: F11r
Organism: Rattus norvegicus (translated from human by orthology)
Identifier: A0A8I6ALF6

Regulation collected from pathway and interaction resources:
- F11r acts on F11r [CellChatDB, Cellinker, HINT, HPRD, ICELLNET; PMID 15065765, 12697893, 19079583, 14749337, 35922511]
- Pard3 (Partitioning defective 3 homolog) activates F11r [Cellinker, DOMINO, HINT, HPRD, InnateDB, KEGG, LMPID, SPIKE, Wang; PMID 17916321, 17057644, 12953056, 11447115, 11489913]
- Jam2 acts on F11r [Baccin2019, CellCall, CellChatDB, Cellinker, KEGG, Wang, connectomeDB2020; PMID 25119047, 15065765]
- Prkca activates F11r [HPRD, PhosphoPoint, PhosphoSite, SIGNOR, Wang, iPTMnet, phosphoELM; PMID 7646439, 11027562]
- A0A0G2K8M3 acts on F11r [Cellinker; PMID 11689568]
- A0A8I5ZL08 acts on F11r [CellCall, CellChatDB, Cellinker, KEGG, Wang; PMID 15065765]
- Asip acts on F11r [CellTalkDB, EMBRACE, Fantom5, HPRD, KEGG, Ramilowski2015, connectomeDB2020, iTALK; PMID 11447115]
- Cgn acts on F11r [CellTalkDB, Fantom5, HPRD, Ramilowski2015, connectomeDB2020, iTALK; PMID 10877843]
- Csnk2a1 (Casein kinase II subunit alpha) acts on F11r [HPRD, PhosphoPoint, PhosphoSite, iPTMnet; PMID 7646439]
- Mpdz acts on F11r [Cellinker, HPRD, Wang; PMID 11689568]
- Robo3 acts on F11r [Cellinker; PMID 32589946]
- Signalling regulators without a cited paper, each activates F11r: Fgf2, Prkcb, Prkcd, Prkce, Prkcg, Prkch, Prkcq, Vtn [Wang]
- Signalling regulators without a cited paper, each inhibits F11r: Ppp2ca, Ppp2cal1, Ppp2cb, Ppp2r1a, Ppp2r1b [Wang]
- Binding partners, no direction known: A0A8I5ZR21 [HPRD, HuRI, IntAct, SPIKE; PMID 16189514, 21516116, 25416956, 32296183]; A6HSQ5 [HINT, HPRD; PMID 15811349, 33961781]; F2rl2 [HPRD, KEGG; PMID 17057644]; Itgal [HPRD, Wang; PMID 11812992]; Prkcz [InnateDB, Lit-BM-17, SPIKE; PMID 17057644, 25241761]